Steroid biosynthesis - Oxyura jamaicensis (ruddy duck)
KEGG pathway oja00100
Organism: Oxyura jamaicensis (ruddy duck) (Eukaryotes > Animals > Birds > Anseriformes)
Derived from the reference map by orthology, which does not show that the pathway is active here.
Only part of this genome's gene assignments is listed here.
Class: Metabolism > Lipid metabolism

[Cholesterol biosynthesis, FPP => cholesterol (module M00101, partly present)]
Step 1: trans,trans-Farnesyl diphosphate => Presqualene diphosphate. 2 trans,trans-Farnesyl diphosphate <=> Diphosphate + Presqualene diphosphate (R00702, EC 2.5.1.21). Catalysed by farnesyl-diphosphate farnesyltransferase: FDFT1 (118164393).
Step 2: Presqualene diphosphate => Squalene. Presqualene diphosphate + NADPH + H+ <=> Diphosphate + Squalene + NADP+ (R02872, EC 2.5.1.21). Catalysed by farnesyl-diphosphate farnesyltransferase: FDFT1.
Step 3: Squalene => (S)-2,3-Epoxysqualene. Squalene + Oxygen + [Reduced NADPH---hemoprotein reductase] <=> (S)-2,3-Epoxysqualene + [Oxidized NADPH---hemoprotein reductase] + H2O (R02874, EC 1.14.14.17). Catalysed by squalene monooxygenase: SQLE (118163176).
Step 4: (S)-2,3-Epoxysqualene <=> Lanosterol (R03199, EC 5.4.99.7). Catalysed by lanosterol synthase: LSS (118169638).
Step 5: Lanosterol => 4,4-Dimethyl-5alpha-cholesta-8,14,24-trien-3beta-ol. Reaction R05640.
Step 6: 4,4-Dimethyl-5alpha-cholesta-8,14,24-trien-3beta-ol => 14-Demethyllanosterol. 14-Demethyllanosterol + NADP+ <=> 4,4-Dimethyl-5alpha-cholesta-8,14,24-trien-3beta-ol + NADPH + H+ (R05639, EC 1.3.1.70). Catalysed by Delta14-sterol reductase (lamin-B receptor): LBR (118164148).
Step 7: 14-Demethyllanosterol => 4alpha-Methylzymosterol-4-carboxylate. 14-Demethyllanosterol + 6 Ferrocytochrome b5 + 3 Oxygen + 6 H+ <=> 4alpha-Methylzymosterol-4-carboxylate + 6 Ferricytochrome b5 + 4 H2O (R07509, EC 1.14.18.9). Catalysed by methylsterol monooxygenase: MSMO1 (118166393).
Step 8: 4alpha-Methylzymosterol-4-carboxylate => 3-Keto-4-methylzymosterol. 4alpha-Methylzymosterol-4-carboxylate + NADP+ <=> 3-Keto-4-methylzymosterol + NADPH + H+ + CO2 (R07494, EC 1.1.1.170). Catalysed by sterol-4alpha-carboxylate 3-dehydrogenase (decarboxylating): NSDHL (118166476).
Step 9: 3-Keto-4-methylzymosterol => 4alpha-Methylzymosterol. Reaction R07495.
Step 10: 4alpha-Methylzymosterol => 4alpha-Carboxy-5alpha-cholesta-8,24-dien-3beta-ol. 4alpha-Methylzymosterol + 6 Ferrocytochrome b5 + 3 Oxygen + 6 H+ <=> 4alpha-Carboxy-5alpha-cholesta-8,24-dien-3beta-ol + 6 Ferricytochrome b5 + 4 H2O (R12403, EC 1.14.18.9). Catalysed by methylsterol monooxygenase: MSMO1.
Step 11: 4alpha-Carboxy-5alpha-cholesta-8,24-dien-3beta-ol => Zymosterone. 4alpha-Carboxy-5alpha-cholesta-8,24-dien-3beta-ol + NADP+ <=> Zymosterone + NADPH + H+ + CO2 (R12404, EC 1.1.1.170). Catalysed by sterol-4alpha-carboxylate 3-dehydrogenase (decarboxylating): NSDHL.
Step 12: Zymosterone => Zymosterol. Reaction R12405.
Step 13: Zymosterol <=> 5alpha-Cholest-8-en-3beta-ol. Zymosterol + NADPH + H+ <=> 5alpha-Cholest-8-en-3beta-ol + NADP+ (R07498, EC 1.3.1.72). Catalysed by Delta24-sterol reductase: DHCR24 (118170593).
Step 14: 5alpha-Cholest-8-en-3beta-ol => Lathosterol. Reaction R03353.
Step 15: Lathosterol => 7-Dehydrocholesterol. Lathosterol + 2 Ferrocytochrome b5 + Oxygen + 2 H+ <=> 7-Dehydrocholesterol + 2 Ferricytochrome b5 + 2 H2O (R07215, EC 1.14.19.20). Catalysed by Delta7-sterol 5-desaturase: SC5D (118178116).
Step 16: 7-Dehydrocholesterol => Cholesterol. Reaction R01451 or R01456.

[Further reactions]
Delta7-Avenasterol => 5-Dehydroavenasterol. Delta7-Avenasterol + 2 Ferrocytochrome b5 + Oxygen + 2 H+ <=> 5-Dehydroavenasterol + 2 Ferricytochrome b5 + 2 H2O (R07486, EC 1.14.19.20). Catalysed by Delta7-sterol 5-desaturase: SC5D.
Isofucosterol => beta-Sitosterol. Isofucosterol + NADPH + H+ <=> beta-Sitosterol + NADP+ (R07488, EC 1.3.1.-). Catalysed by Delta24-sterol reductase: DHCR24.
Episterol => 5-Dehydroepisterol. Episterol + 2 Ferrocytochrome b5 + Oxygen + 2 H+ <=> 5-Dehydroepisterol + 2 Ferricytochrome b5 + 2 H2O (R07491, EC 1.14.19.20). Catalysed by Delta7-sterol 5-desaturase: SC5D.
24-Methylenecholesterol => Campesterol. 24-Methylenecholesterol + NADPH + H+ <=> Campesterol + NADP+ (R07493, EC 1.3.1.-). Catalysed by Delta24-sterol reductase: DHCR24.
Episterol => 5,7,24(28)-Ergostatrienol. Episterol + 2 Ferrocytochrome b5 + Oxygen + 2 H+ <=> 5,7,24(28)-Ergostatrienol + 2 Ferricytochrome b5 + 2 H2O (R07505). Catalysed by Delta7-sterol 5-desaturase: SC5D.
24-Methylenecholesterol => 24-epi-Campesterol. 24-Methylenecholesterol + NADPH + H+ <=> 24-epi-Campesterol + NADP+ (R11096, EC 1.3.1.-). Catalysed by Delta24-sterol reductase: DHCR24.
Lanosterol <=> 24,25-Dihydrolanosterol. Lanosterol + NADPH + H+ <=> 24,25-Dihydrolanosterol + NADP+ (R03689, EC 1.3.1.72). Catalysed by Delta24-sterol reductase: DHCR24.
14-Demethyllanosterol <=> 4,4-Dimethyl-5alpha-cholesta-8-en-3beta-ol. 14-Demethyllanosterol + NADPH + H+ <=> 4,4-Dimethyl-5alpha-cholesta-8-en-3beta-ol + NADP+ (R07499, EC 1.3.1.72). Catalysed by Delta24-sterol reductase: DHCR24.
7-Dehydrodesmosterol <=> 7-Dehydrocholesterol. 7-Dehydrodesmosterol + NADPH + H+ <=> 7-Dehydrocholesterol + NADP+ (R07507, EC 1.3.1.72). Catalysed by Delta24-sterol reductase: DHCR24.
Lathosterol <=> 5alpha-Cholesta-7,24-dien-3beta-ol. Lathosterol + NADP+ <=> 5alpha-Cholesta-7,24-dien-3beta-ol + NADPH + H+ (R05703, EC 1.3.1.72). Catalysed by Delta24-sterol reductase: DHCR24.
Cholesterol <=> Desmosterol. Cholesterol + NADP+ <=> Desmosterol + H+ + NADPH (R01457, EC 1.3.1.72). Catalysed by Delta24-sterol reductase: DHCR24.
Cholesterol ester => Cholesterol. Cholesterol ester + H2O <=> Cholesterol + Fatty acid (R01462, EC 3.1.1.13). Catalysed by lysosomal acid lipase/cholesteryl ester hydrolase: LIPA (118169053), 118169084; bile salt-stimulated lipase: CEL (118158014).
Calcidiol => Secalciferol. Calcidiol + 2 Reduced adrenal ferredoxin + 2 H+ + Oxygen <=> Secalciferol + 2 Oxidized adrenal ferredoxin + H2O (R09516, EC 1.14.15.16). Catalysed by vitamin D3 24-hydroxylase: 118176718.
Calcitriol => Calcitetrol. Calcitriol + 2 Reduced adrenal ferredoxin + 2 H+ + Oxygen <=> Calcitetrol + 2 Oxidized adrenal ferredoxin + H2O (R09515, EC 1.14.15.16). Catalysed by vitamin D3 24-hydroxylase: 118176718.
